Organism: Acer truncatum
Source: MapMan bin assignment (PLAZA 5.0)

Component (5):
Atru.chr13.920, Atru.chr3.1093, Atru.chr3.2086, Atru.chr5.2272, Atru.chr8.136

Component (8):
Atru.chr1.1387, Atru.chr1.448, Atru.chr10.786, Atru.chr13.286, Atru.chr3.4039, Atru.chr8.2124, Atru.chr9.2199, Atru.chr9.2222

MapMan bin: Cytoskeleton organisation > microtubular network > alpha-beta-Tubulin heterodimer
Identifier: 20.1.1
Parent bin: Cytoskeleton organisation > microtubular network
Child terms with annotated genes: Cytoskeleton organisation > microtubular network > alpha-beta-Tubulin heterodimer > component alpha-Tubulin (5); Cytoskeleton organisation > microtubular network > alpha-beta-Tubulin heterodimer > component beta-Tubulin (8)
